Lysine biosynthesis - Halobaculum magnesiiphilum
KEGG pathway hmp00300
Organism: Halobaculum magnesiiphilum (Prokaryotes > Archaea > Methanobacteriota > Halobaculum)
Genes are placed on KEGG's reference pathway by orthology. The organism may not use every step.
Class: Metabolism > Amino acid metabolism

## Lysine biosynthesis, succinyl-DAP pathway, aspartate => lysine (module M00016, partly present)
Step 1: L-Aspartate => 4-Phospho-L-aspartate. ATP + L-Aspartate <=> ADP + 4-Phospho-L-aspartate (R00480, EC 2.7.2.4). Catalysed by aspartate kinase: K6T50_08815.
Step 2: 4-Phospho-L-aspartate => L-Aspartate 4-semialdehyde. L-Aspartate 4-semialdehyde + Orthophosphate + NADP+ <=> 4-Phospho-L-aspartate + NADPH + H+ (R02291, EC 1.2.1.11). Catalysed by aspartate-semialdehyde dehydrogenase: asd (K6T50_01595).
Step 3: L-Aspartate 4-semialdehyde => (2S,4S)-4-Hydroxy-2,3,4,5-tetrahydrodipicolinate. L-Aspartate 4-semialdehyde + Pyruvate <=> (2S,4S)-4-Hydroxy-2,3,4,5-tetrahydrodipicolinate + H2O (R10147, EC 4.3.3.7). Catalysed by 4-hydroxy-tetrahydrodipicolinate synthase: dapA (K6T50_00300).
Step 4: (2S,4S)-4-Hydroxy-2,3,4,5-tetrahydrodipicolinate => 2,3,4,5-Tetrahydrodipicolinate. 2,3,4,5-Tetrahydrodipicolinate + NAD+ + H2O <=> (2S,4S)-4-Hydroxy-2,3,4,5-tetrahydrodipicolinate + NADH + H+ (R04198, EC 1.17.1.8). Catalysed by 4-hydroxy-tetrahydrodipicolinate reductase: dapB (K6T50_00305). Alternatively: 2,3,4,5-Tetrahydrodipicolinate + NADP+ + H2O <=> (2S,4S)-4-Hydroxy-2,3,4,5-tetrahydrodipicolinate + NADPH + H+ (R04199, EC 1.17.1.8). Catalysed by 4-hydroxy-tetrahydrodipicolinate reductase: dapB.
Step 5: 2,3,4,5-Tetrahydrodipicolinate => N-Succinyl-2-L-amino-6-oxoheptanedioate. Succinyl-CoA + 2,3,4,5-Tetrahydrodipicolinate + H2O <=> CoA + N-Succinyl-2-L-amino-6-oxoheptanedioate (R04365, EC 2.3.1.117). Catalysed by 2,3,4,5-tetrahydropyridine-2,6-dicarboxylate N-succinyltransferase: K6T50_00310.
Step 6: N-Succinyl-2-L-amino-6-oxoheptanedioate <=> N-Succinyl-LL-2,6-diaminoheptanedioate. Reaction R04475. No gene is listed for this step.
Step 7: N-Succinyl-LL-2,6-diaminoheptanedioate => LL-2,6-Diaminoheptanedioate. N-Succinyl-LL-2,6-diaminoheptanedioate + H2O <=> Succinate + LL-2,6-Diaminoheptanedioate (R02734, EC 3.5.1.18). Catalysed by succinyl-diaminopimelate desuccinylase: K6T50_00325.
Step 8: LL-2,6-Diaminoheptanedioate <=> meso-2,6-Diaminoheptanedioate (R02735, EC 5.1.1.7). Catalysed by diaminopimelate epimerase: dapF (K6T50_00320).
Step 9: meso-2,6-Diaminoheptanedioate => L-Lysine. meso-2,6-Diaminoheptanedioate <=> L-Lysine + CO2 (R00451, EC 4.1.1.20). Catalysed by diaminopimelate decarboxylase: lysA (K6T50_00315).

## Lysine biosynthesis, mediated by LysW, 2-aminoadipate => lysine (module M00031, partly present)
Step 1: L-2-Aminoadipate => LysW-gamma-L-alpha-aminoadipate. Reaction R09775. No gene is listed for this step.
Step 2: LysW-gamma-L-alpha-aminoadipate => LysW-gamma-L-alpha-aminoadipyl 6-phosphate. LysW-gamma-L-alpha-aminoadipate + ATP <=> LysW-gamma-L-alpha-aminoadipyl 6-phosphate + ADP (R09776, EC 2.7.2.17). Catalysed by [amino group carrier protein]-L-2-aminoadipate/L-glutamate 6-kinase: K6T50_10105.
Step 3: LysW-gamma-L-alpha-aminoadipyl 6-phosphate => LysW-gamma-L-alpha-aminoadipate 6-semialdehyde. LysW-gamma-L-alpha-aminoadipyl 6-phosphate + NADPH + H+ <=> LysW-gamma-L-alpha-aminoadipate 6-semialdehyde + NADP+ + Orthophosphate (R09777, EC 1.2.1.103). Catalysed by [amino group carrier protein]-6-phospho-L-2-aminoadipate/5-phospho-L-glutamate reductase: argC (K6T50_10110).
Step 4: LysW-gamma-L-alpha-aminoadipate 6-semialdehyde => LysW-gamma-L-lysine. LysW-gamma-L-alpha-aminoadipate 6-semialdehyde + L-Glutamate <=> LysW-gamma-L-lysine + 2-Oxoglutarate (R09778, EC 2.6.1.118). Catalysed by [amino-group carrier protein]-gamma-(L-lysyl/L-ornithyl)-L-glutamate aminotransferase: K6T50_10100.
Step 5: LysW-gamma-L-lysine => L-Lysine. LysW-gamma-L-lysine + H2O <=> L-Lysine + alpha-Aminoadipate carrier protein LysW (R09779, EC 3.5.1.130). Catalysed by [amino group carrier protein]-lysine/ornithine hydrolase: K6T50_10095.

## Further reactions
L-Homoserine <=> L-Aspartate 4-semialdehyde. L-Homoserine + NAD+ <=> L-Aspartate 4-semialdehyde + NADH + H+ (R01773, EC 1.1.1.3). Catalysed by homoserine dehydrogenase: K6T50_12510.
L-Homoserine <=> L-Aspartate 4-semialdehyde. L-Homoserine + NADP+ <=> L-Aspartate 4-semialdehyde + NADPH + H+ (R01775, EC 1.1.1.3). Catalysed by homoserine dehydrogenase: K6T50_12510.

## Other genes on the map
lysW (K6T50_10120): lysine biosynthesis protein LysW [K05826]
